Pathway: Alanine, aspartate and glutamate metabolism - Thermosulfurimonas marina
KEGG pathway tmai00250
Organism: Thermosulfurimonas marina (Prokaryotes > Bacteria > Thermodesulfobacteriota > Thermosulfurimonas)
Genes are placed on KEGG's reference pathway by orthology. The organism may not use every step.
Class: Metabolism > Amino acid metabolism

## Reactions
  L-Glutamate => L-Glutamine. ATP + L-Glutamate + Ammonia <=> ADP + Orthophosphate + L-Glutamine (R00253, EC 6.3.1.2). Catalysed by glutamine synthetase: glnA (FVE67_00920).
  L-Glutamine => Ammonia + L-Glutamate. L-Glutamine + H2O <=> L-Glutamate + Ammonia (R00256, EC 3.5.1.2, 6.3.5.5). Catalysed by carbamoyl-phosphate synthase large subunit: FVE67_07980, carB (FVE67_08265); carbamoyl-phosphate synthase small subunit: carA (FVE67_05855); phosphoribosylformylglycinamidine synthase subunit PurQ / glutaminase: FVE67_08655.
  L-Glutamine => Carbamoyl phosphate. 2 ATP + L-Glutamine + HCO3- + H2O <=> 2 ADP + Orthophosphate + L-Glutamate + Carbamoyl phosphate (R00575, EC 6.3.5.5). Catalysed by carbamoyl-phosphate synthase large subunit: FVE67_07980, carB; carbamoyl-phosphate synthase small subunit: carA.
  L-Glutamine => D-Glucosamine 6-phosphate. L-Glutamine + D-Fructose 6-phosphate <=> L-Glutamate + D-Glucosamine 6-phosphate (R00768, EC 2.6.1.16). Catalysed by glutamine---fructose-6-phosphate transaminase (isomerizing): glmS (FVE67_01025).
  L-Glutamine => 5-Phosphoribosylamine. 5-Phosphoribosylamine + Diphosphate + L-Glutamate <=> L-Glutamine + 5-Phospho-alpha-D-ribose 1-diphosphate + H2O (R01072, EC 2.4.2.14). Catalysed by amidophosphoribosyltransferase: FVE67_05260.
  L-Alanine <=> Pyruvate. L-Alanine + 2-Oxoglutarate <=> Pyruvate + L-Glutamate (R00258, EC 2.6.1.2). Catalysed by alanine-synthesizing transaminase: FVE67_02840.
  L-Aspartate <=> Oxaloacetate. L-Aspartate + 2-Oxoglutarate <=> Oxaloacetate + L-Glutamate (R00355, EC 2.6.1.1). Catalysed by aspartate aminotransferase: FVE67_03960; aspartate aminotransferase: FVE67_08290.
  L-Aspartate => Oxaloacetate. L-Aspartate + H2O + Oxygen <=> Oxaloacetate + Ammonia + Hydrogen peroxide (R00357, EC 1.4.3.16). Catalysed by L-aspartate oxidase: nadB (FVE67_08770).
  L-Aspartate <=> L-Asparagine. ATP + L-Aspartate + L-Glutamine + H2O <=> AMP + Diphosphate + L-Asparagine + L-Glutamate (R00578, EC 6.3.5.4). Catalysed by asparagine synthase (glutamine-hydrolysing): FVE67_05440.
  L-Aspartate => N6-(1,2-Dicarboxyethyl)-AMP. GTP + IMP + L-Aspartate <=> GDP + Orthophosphate + N6-(1,2-Dicarboxyethyl)-AMP (R01135, EC 6.3.4.4). Catalysed by adenylosuccinate synthase: FVE67_01050.
  N6-(1,2-Dicarboxyethyl)-AMP => Fumarate. N6-(1,2-Dicarboxyethyl)-AMP <=> Fumarate + AMP (R01083, EC 4.3.2.2). Catalysed by adenylosuccinate lyase: FVE67_00705.
  L-Aspartate => N-Carbamoyl-L-aspartate. Carbamoyl phosphate + L-Aspartate <=> Orthophosphate + N-Carbamoyl-L-aspartate (R01397, EC 2.1.3.2). Catalysed by aspartate carbamoyltransferase catalytic subunit: FVE67_05635.
  L-Aspartate => N-(L-Arginino)succinate. ATP + L-Citrulline + L-Aspartate <=> AMP + Diphosphate + N-(L-Arginino)succinate (R01954, EC 6.3.4.5). Catalysed by argininosuccinate synthase: FVE67_01180.
  N-(L-Arginino)succinate => Fumarate. N-(L-Arginino)succinate <=> Fumarate + L-Arginine (R01086, EC 4.3.2.1). Catalysed by argininosuccinate lyase: argH (FVE67_05625).
